# Non-homologous end-joining - Salicibibacter cibarius
KEGG pathway scia03450
Organism: Salicibibacter cibarius (Prokaryotes > Bacteria > Bacilli > Salicibibacter)
Projected from a reference pathway through KEGG orthologs, so not all of it need apply to this organism.
Class: Genetic Information Processing > Replication and repair

Genes
* HUG15_08080: Ku protein [K10979]
* ligD (HUG15_08075): DNA ligase D [K01971; EC 6.5.1.1]
